A KEGG organism pathway
Organism: Trachypithecus francoisi (Francois's langur) (Eukaryotes > Animals > Mammals > Primates)
Derived from the reference map by orthology, which does not show that the pathway is active here.

Reactions
* Codeine (USP) => Morphine (BAN). Morphine + [Oxidized NADPH---hemoprotein reductase] + Formaldehyde + H2O <=> Codeine + [Reduced NADPH---hemoprotein reductase] + Oxygen (R03697, EC 1.14.14.1). Catalysed by cytochrome P450 family 2 subfamily D6: 117096386, 117096388.
* Morphine (BAN) => Morphine-3-glucuronide. Morphine + UDP-glucuronate <=> Morphine-3-glucuronide + UDP (R08262, EC 2.4.1.17). Catalysed by glucuronosyltransferase: 117085533, 117085536, UGT2A3 (117085537), 117085538, 117085539, 117085540, 117094361, 117094362, 117095198, 117095199.
* Morphine (BAN) => Morphine-6-glucuronide. Morphine + UDP-glucuronate <=> Morphine-6-glucuronide + UDP (R08263, EC 2.4.1.17). Catalysed by glucuronosyltransferase: 117085533, 117085536, UGT2A3, 117085538, 117085539, 117085540, 117094361, 117094362, 117095198, 117095199.
* Codeine (USP) => Codeine-6-glucuronide. UDP-glucuronate + Codeine <=> UDP + Codeine-6-glucuronide (R08261, EC 2.4.1.17). Catalysed by glucuronosyltransferase: 117085533, 117085536, UGT2A3, 117085538, 117085539, 117085540, 117094361, 117094362, 117095198, 117095199.
* Codeine (USP) => Norcodeine. Codeine + [Reduced NADPH---hemoprotein reductase] + Oxygen <=> Norcodeine + Formaldehyde + [Oxidized NADPH---hemoprotein reductase] + H2O (R08264, EC 1.14.14.-). Catalysed by cytochrome P450 family 3 subfamily A4: 117072034.
* Tamoxifen (INN) => Tamoxifen N-oxide. Tamoxifen + Oxygen + NADPH + H+ <=> Tamoxifen N-oxide + NADP+ + H2O (R08266, EC 1.14.13.8). Catalysed by dimethylaniline monooxygenase (N-oxide forming) / hypotaurine monooxygenase: FMO4 (117074972), FMO3 (117075071), FMO2 (117075107), FMO1 (117075337), FMO5 (117075472), 117075752.
* Tamoxifen (INN) => Hydroxytamoxifen. Tamoxifen + NADPH + Oxygen + H+ <=> Hydroxytamoxifen + NADP+ + H2O (R08267, EC 1.14.14.1, 1.14.14.-). Catalysed by cytochrome P450 family 2 subfamily D6: 117096386, 117096388; cytochrome P450 family 2 subfamily C9: 117083900, 117092015.
* Hydroxytamoxifen <=> Endoxifen (R08269, EC 1.14.14.-). Catalysed by cytochrome P450 family 3 subfamily A4: 117072034.
* Tamoxifen (INN) => N-Desmethyltamoxifen. Tamoxifen <=> N-Desmethyltamoxifen (R08268, EC 1.14.14.-). Catalysed by cytochrome P450 family 3 subfamily A4: 117072034.
* N-Desmethyltamoxifen => Endoxifen. N-Desmethyltamoxifen + NADPH + Oxygen + H+ <=> Endoxifen + NADP+ + H2O (R08270, EC 1.14.14.1). Catalysed by cytochrome P450 family 2 subfamily D6: 117096386, 117096388.
* N-Desmethyltamoxifen <=> N,N-Didesmethyltamoxifen (R08272, EC 1.14.14.-). Catalysed by cytochrome P450 family 3 subfamily A4: 117072034.
* N-Desmethyltamoxifen => alpha-Hydroxy-N-desmethyltamoxifen. N-Desmethyltamoxifen + NADPH + H+ + Oxygen <=> alpha-Hydroxy-N-desmethyltamoxifen + H2O + NADP+ (R08274, EC 1.14.14.-). Catalysed by cytochrome P450 family 3 subfamily A4: 117072034.
* Tamoxifen (INN) => alpha-Hydroxytamoxifen. Tamoxifen + NADPH + Oxygen + H+ <=> alpha-Hydroxytamoxifen + NADP+ + H2O (R08271, EC 1.14.14.-). Catalysed by cytochrome P450 family 3 subfamily A4: 117072034.
* Cyclophosphamide (INN) => 4-Hydroxycyclophosphamide. Cyclophosphamide + NADPH + H+ + Oxygen <=> 4-Hydroxycyclophosphamide + NADP+ + H2O (R08275, EC 1.14.14.-). Catalysed by cytochrome P450 family 3 subfamily A4: 117072034; cytochrome P450 family 2 subfamily B6: 117087868; cytochrome P450 family 2 subfamily C9: 117083900, 117092015.
* 4-Hydroxycyclophosphamide <=> 4-Ketocyclophosphamide (R08277, EC 1.14.14.-). Catalysed by cytochrome P450 family 3 subfamily A4: 117072034.
* Aldophosphamide => 4-Glutathionyl cyclophosphamide. Aldophosphamide + Glutathione <=> 4-Glutathionyl cyclophosphamide + H2O (R08280, EC 2.5.1.18). Catalysed by glutathione S-transferase: 117062130, GSTO2 (117067243), GSTO1 (117067248), 117070174, MGST3 (117074295), GSTM3 (117075949), 117075950, GSTM4 (117075952), 117075953, GSTT2B (117075998), 117076051, 117076337, 117078076, MGST2 (117085934), 117087357, 117087358, 117087359, 117087887, 117088539, 117089797, MGST1 (117090442), 117094970, 117096564; prostaglandin-H2 D-isomerase / glutathione transferase: HPGDS (117085686); glutathione S-transferase kappa 1: GSTK1 (117072366); glutathione S-transferase P: GSTP1 (117081010).
* Aldophosphamide => Alcophosphamide. Aldophosphamide + NADH + H+ <=> Alcophosphamide + NAD+ (R08281, EC 1.1.1.1). Catalysed by S-(hydroxymethyl)glutathione dehydrogenase / alcohol dehydrogenase: ADH5 (117085705), 117093840; alcohol dehydrogenase 1/7: 117064050, 117064054, 117064058, ADH7 (117064063), 117085707; alcohol dehydrogenase 6: ADH6 (117084919); alcohol dehydrogenase 4: ADH4 (117085704).
* Aldophosphamide => Carboxyphosphamide. Aldophosphamide + NAD+ + H2O <=> Carboxyphosphamide + NADH + H+ (R08282, EC 1.2.1.5). Catalysed by aldehyde dehydrogenase (NAD(P)+): ALDH3A1 (117070970), ALDH3B2 (117080549), ALDH3B1 (117080943).
* Aldophosphamide => Carboxyphosphamide. Aldophosphamide + NADP+ + H2O <=> Carboxyphosphamide + NADPH + H+ (R08283, EC 1.2.1.5). Catalysed by aldehyde dehydrogenase (NAD(P)+): ALDH3A1, ALDH3B2, ALDH3B1.
* Cyclophosphamide (INN) => Chloroacetaldehyde + Dechloroethylcyclophosphamide. Cyclophosphamide <=> Dechloroethylcyclophosphamide + Chloroacetaldehyde (R08276, EC 1.14.14.-). Catalysed by cytochrome P450 family 3 subfamily A4: 117072034.
* Ifosfamide (JAN/USP/INN) => 4-Hydroxyifosfamide. Ifosfamide + NADPH + H+ + Oxygen <=> 4-Hydroxyifosfamide + NADP+ + H2O (R08285, EC 1.14.14.-). Catalysed by cytochrome P450 family 3 subfamily A4: 117072034; cytochrome P450 family 2 subfamily B6: 117087868; cytochrome P450 family 2 subfamily C9: 117083900, 117092015.
* Ifosfamide <=> Dechloroethylcyclophosphamide + Chloroacetaldehyde (R08286, EC 1.14.14.1, 1.14.14.-). Catalysed by cytochrome P450 family 3 subfamily A4: 117072034; cytochrome P450 family 3 subfamily A5: 117072035; cytochrome P450 family 2 subfamily B6: 117087868.
* Ifosfamide <=> 2-Dechloroethylifosfamide + Chloroacetaldehyde (R08287, EC 1.14.14.1, 1.14.14.-). Catalysed by cytochrome P450 family 3 subfamily A4: 117072034; cytochrome P450 family 3 subfamily A5: 117072035; cytochrome P450 family 2 subfamily B6: 117087868.
* Lidocaine (JP19/USP/INN) => Monoethylglycinexylidide. Lidocaine <=> Monoethylglycinexylidide (R08293, EC 1.14.14.1, 1.14.14.-). Catalysed by cytochrome P450 family 1 subfamily A2: 117071589; cytochrome P450 family 3 subfamily A4: 117072034.
* Lidocaine (JP19/USP/INN) => 3-Hydroxylidocaine. Lidocaine + NADPH + Oxygen + H+ <=> 3-Hydroxylidocaine + NADP+ + H2O (R08294, EC 1.14.14.1, 1.14.14.-). Catalysed by cytochrome P450 family 1 subfamily A2: 117071589; cytochrome P450 family 3 subfamily A4: 117072034.
* Felbamate (USPINN) => p-Hydroxyfelbamate. Felbamate + NADPH + H+ + Oxygen <=> p-Hydroxyfelbamate + NADP+ + H2O (R08303, EC 1.14.14.-). Catalysed by cytochrome P450 family 2 subfamily E1: 117082874; cytochrome P450 family 3 subfamily A4: 117072034.
* Felbamate (USPINN) => 2-Hydroxyfelbamate. Felbamate + NADPH + H+ + Oxygen <=> 2-Hydroxyfelbamate + NADP+ + H2O (R08304, EC 1.14.14.-). Catalysed by cytochrome P450 family 2 subfamily E1: 117082874; cytochrome P450 family 3 subfamily A4: 117072034.
* 2-Phenyl-1,3-propanediol monocarbamate => 3-Carbamoyl-2-phenylpropionaldehyde. 2-Phenyl-1,3-propanediol monocarbamate + NAD+ <=> 3-Carbamoyl-2-phenylpropionaldehyde + NADH + H+ (R08306, EC 1.1.1.1). Catalysed by S-(hydroxymethyl)glutathione dehydrogenase / alcohol dehydrogenase: ADH5, 117093840; alcohol dehydrogenase 1/7: 117064050, 117064054, 117064058, ADH7, 117085707; alcohol dehydrogenase 6: ADH6; alcohol dehydrogenase 4: ADH4.
* 3-Carbamoyl-2-phenylpropionaldehyde => 3-Carbamoyl-2-phenylpropionic acid. 3-Carbamoyl-2-phenylpropionaldehyde + NAD+ + H2O <=> 3-Carbamoyl-2-phenylpropionic acid + NADH + H+ (R08307, EC 1.2.1.5). Catalysed by aldehyde dehydrogenase (NAD(P)+): ALDH3A1, ALDH3B2, ALDH3B1.
* 4-Hydroxy-5-phenyltetrahydro-1,3-oxazin-2-one => 5-Phenyl-1,3-oxazinane-2,4-dione. 4-Hydroxy-5-phenyltetrahydro-1,3-oxazin-2-one + NAD+ <=> 5-Phenyl-1,3-oxazinane-2,4-dione + NADH + H+ (R08310, EC 1.1.1.1). Catalysed by S-(hydroxymethyl)glutathione dehydrogenase / alcohol dehydrogenase: ADH5, 117093840; alcohol dehydrogenase 1/7: 117064050, 117064054, 117064058, ADH7, 117085707; alcohol dehydrogenase 6: ADH6; alcohol dehydrogenase 4: ADH4.
* Carbamazepine (JP19/USP/INN) => Carbamazepine-10,11-epoxide. Carbamazepine + NADPH + H+ + Oxygen <=> Carbamazepine-10,11-epoxide + NADP+ + H2O (R08312, EC 1.14.14.1, 1.14.14.-). Catalysed by cytochrome P450 family 3 subfamily A4: 117072034; cytochrome P450 family 2 subfamily C8: 117069764.
* Carbamazepine (JP19/USP/INN) => 3-Hydroxycarbamazepine. Carbamazepine + NADPH + H+ + Oxygen <=> 3-Hydroxycarbamazepine + NADP+ + H2O (R08313, EC 1.14.14.-). Catalysed by cytochrome P450 family 3 subfamily A4: 117072034; cytochrome P450 family 2 subfamily B6: 117087868.
* 2-Hydroxycarbamazepine <=> 2-Hydroxyiminostilbene (R08318, EC 1.14.14.-). Catalysed by cytochrome P450 family 3 subfamily A4: 117072034.
* Valproic acid <=> 2-n-Propyl-4-pentenoic acid (R08324, EC 1.14.14.-). Catalysed by cytochrome P450 family 2 subfamily B6: 117087868; cytochrome P450 family 2 subfamily C9: 117083900, 117092015.
* Valproic acid => 4-Hydroxyvalproic acid. Valproic acid + NADPH + H+ + Oxygen <=> 4-Hydroxyvalproic acid + NADP+ + H2O (R08325, EC 1.14.14.-). Catalysed by cytochrome P450 family 2 subfamily B6: 117087868; cytochrome P450 family 2 subfamily C9: 117083900, 117092015.
* Valproic acid => 5-Hydroxyvalproic acid. Valproic acid + NADPH + H+ + Oxygen <=> 5-Hydroxyvalproic acid + NADP+ + H2O (R08326, EC 1.14.14.-). Catalysed by cytochrome P450 family 2 subfamily B6: 117087868; cytochrome P450 family 2 subfamily C9: 117083900, 117092015.
* Methadone (BAN) => 2-Ethylidene-1,5-dimethyl-3,3-diphenylpyrrolidine. Methadone <=> 2-Ethylidene-1,5-dimethyl-3,3-diphenylpyrrolidine (R08339, EC 1.14.14.-). Catalysed by cytochrome P450 family 3 subfamily A4: 117072034.
* 2-Ethylidene-1,5-dimethyl-3,3-diphenylpyrrolidine <=> 2-Ethyl-5-methyl-3,3-diphenyl-1-pyrroline (R08340, EC 1.14.14.-). Catalysed by cytochrome P450 family 3 subfamily A4: 117072034.
* Levomethadyl acetate (USAN) => L-alpha-Acetyl-N-normethadol. Levomethadyl acetate <=> L-alpha-Acetyl-N-normethadol (R08341, EC 1.14.14.-). Catalysed by cytochrome P450 family 3 subfamily A4: 117072034.
* L-alpha-Acetyl-N-normethadol <=> L-alpha-Acetyl-N,N-dinormethadol (R08342, EC 1.14.14.-). Catalysed by cytochrome P450 family 3 subfamily A4: 117072034.
* Citalopram (USP/INN) => Demethylcitalopram. Citalopram <=> Demethylcitalopram (R08343, EC 1.14.14.1, 1.14.14.-). Catalysed by cytochrome P450 family 3 subfamily A4: 117072034; cytochrome P450 family 2 subfamily D6: 117096386, 117096388.
* Demethylcitalopram <=> Didemethylcitalopram (R08345, EC 1.14.14.1). Catalysed by cytochrome P450 family 2 subfamily D6: 117096386, 117096388.
* Didemethylcitalopram => Citalopram aldehyde. Didemethylcitalopram + H2O + Oxygen <=> Citalopram aldehyde + Ammonia + Hydrogen peroxide (R08348, EC 1.4.3.4). Catalysed by monoamine oxidase: MAOA (117077302), MAOB (117077522).
* Citalopram aldehyde => Citalopram propionic acid. Citalopram aldehyde + H2O + Oxygen <=> Citalopram propionic acid + Hydrogen peroxide (R08349, EC 1.2.3.1). Catalysed by aldehyde oxidase: 117095234, 117095238, 117095242.
* Demethylcitalopram => Citalopram aldehyde. Demethylcitalopram + Oxygen + H2O <=> Citalopram aldehyde + Methylamine + Hydrogen peroxide (R08347, EC 1.4.3.4). Catalysed by monoamine oxidase: MAOA, MAOB.
* Citalopram (USP/INN) => Citalopram N-oxide. Citalopram <=> Citalopram N-oxide (R08344, EC 1.14.14.1). Catalysed by cytochrome P450 family 2 subfamily D6: 117096386, 117096388.
* Citalopram (USP/INN) => Citalopram aldehyde. Citalopram + Oxygen + H2O <=> Citalopram aldehyde + Dimethylamine + Hydrogen peroxide (R08346, EC 1.4.3.4). Catalysed by monoamine oxidase: MAOA, MAOB.

This pathway is Drug metabolism - cytochrome P450 - Trachypithecus francoisi (Francois's langur).
KEGG pathway tfn00982
Class: Metabolism > Xenobiotics biodegradation and metabolism
